Sos1
Organism: Mus musculus (translated from human by orthology)
Evidence: text mining, prediction, high-throughput screens or automatic expansion of pathway diagrams; not curated as such by hand
Identifier: Q62245
Protein name: Son of sevenless homolog 1

Text-mined or predicted regulation:
Cdk1 (Cyclin-dependent kinase 1) acts on Sos1 [NetworKIN; PMID 17570479]
Cdk2 (Cyclin-dependent kinase 2) acts on Sos1 [NetworKIN; PMID 17570479]
Gsk3b (Glycogen synthase kinase-3 beta) acts on Sos1 [NetworKIN; PMID 17570479]
Ar (Androgen receptor) regulates transcription of Sos1 [HTRIdb, RegNetwork, TRED, DoRothEA confidence D; PMID 20610535]
E2f4 (Transcription factor E2F4) regulates transcription of Sos1 [HTRIdb, PAZAR, DoRothEA confidence D; PMID 17531812]
Hif1a (Hypoxia-inducible factor 1-alpha) regulates transcription of Sos1 [HTRIdb, PAZAR, DoRothEA confidence D; PMID 19828020]
Hoxd1 (Homeobox protein Hox-D1) induces transcription of Sos1 [ExTRI; PMID 18089774]
Transcription factors without a cited paper, each regulates transcription of Sos1: Arid2, Zhx1 [ARACNe-GTEx, ReMap, DoRothEA confidence C]; Cebpa, Ctcf, E2f1, Ets1, Foxa1, Foxp1, Gata3, Hnf4a, Stat1, Tfap2c [PAZAR, DoRothEA confidence D]; Cebpd, Nrf1 [HOCOMOCO, ReMap, DoRothEA confidence C]; Esr2, Foxk2, Hmgn3, Irf2, Klf5, Mbd1, Pax8, Sp4, Srf, Tgif2, Znf639 [ReMap, DoRothEA confidence D]; Nfic, Usf1 [RegNetwork, TRED, DoRothEA confidence D]
Phosphorylation at Ser757 by Mapk1 [PhosphoNetworks]
Phosphorylation at Ser1082 by Cdk1 [KEA; PMID 17570479]; Gsk3b [KEA; PMID 17570479]; Mapk14 [KEA; PMID 17570479]; Mapk1 [PhosphoNetworks]
Phosphorylation at Ser1196 by Mapk3 [KEA; PMID 17570479]; Cdk2 [KEA; PMID 17570479]; Gsk3b [KEA; PMID 17570479]; Mapk14 [KEA; PMID 17570479]; Mapk1 [PhosphoNetworks]
Phosphorylation at Ser1261 by Mapk1 [PhosphoNetworks]